A KEGG organism pathway
Organism: Spiribacter sp. 2438 (Prokaryotes > Bacteria > other Gammaproteobacteria > Spiribacter)
Derived from the reference map by orthology, which does not show that the pathway is active here.

[Reaction sequence 1]
1. 5-Phospho-alpha-D-ribose 1-diphosphate + L-Glutamine => 5-Phosphoribosylamine. 5-Phosphoribosylamine + Diphosphate + L-Glutamate <=> L-Glutamine + 5-Phospho-alpha-D-ribose 1-diphosphate + H2O (R01072, EC 2.4.2.14). Catalysed by amidophosphoribosyltransferase: purF (GJ672_07270).
2. 5-Phosphoribosylamine => 5'-Phosphoribosylglycinamide. ATP + 5-Phosphoribosylamine + Glycine <=> ADP + Orthophosphate + 5'-Phosphoribosylglycinamide (R04144, EC 6.3.4.13). Catalysed by phosphoribosylamine---glycine ligase: purD (GJ672_08565).
3. 5'-Phosphoribosylglycinamide => 5'-Phosphoribosyl-N-formylglycinamide. 10-Formyltetrahydrofolate + 5'-Phosphoribosylglycinamide <=> Tetrahydrofolate + 5'-Phosphoribosyl-N-formylglycinamide (R04325, EC 2.1.2.2). Catalysed by phosphoribosylglycinamide formyltransferase 1: purN (GJ672_02470).
4. 5'-Phosphoribosyl-N-formylglycinamide => 2-(Formamido)-N1-(5'-phosphoribosyl)acetamidine. ATP + 5'-Phosphoribosyl-N-formylglycinamide + L-Glutamine + H2O <=> ADP + Orthophosphate + 2-(Formamido)-N1-(5'-phosphoribosyl)acetamidine + L-Glutamate (R04463, EC 6.3.5.3). Catalysed by phosphoribosylformylglycinamidine synthase: purL (GJ672_02160).
5. 2-(Formamido)-N1-(5'-phosphoribosyl)acetamidine => Aminoimidazole ribotide. ATP + 2-(Formamido)-N1-(5'-phosphoribosyl)acetamidine <=> ADP + Orthophosphate + Aminoimidazole ribotide (R04208, EC 6.3.3.1). Catalysed by phosphoribosylformylglycinamidine cyclo-ligase: purM (GJ672_02475).
6. Aminoimidazole ribotide => 5-Carboxyamino-1-(5-phospho-D-ribosyl)imidazole. ATP + Aminoimidazole ribotide + HCO3- <=> ADP + Orthophosphate + 5-Carboxyamino-1-(5-phospho-D-ribosyl)imidazole (R07404, EC 6.3.4.18). Catalysed by 5-(carboxyamino)imidazole ribonucleotide synthase: GJ672_01175.
7. 5-Carboxyamino-1-(5-phospho-D-ribosyl)imidazole <=> 1-(5-Phospho-D-ribosyl)-5-amino-4-imidazolecarboxylate (R07405, EC 5.4.99.18). Catalysed by 5-(carboxyamino)imidazole ribonucleotide mutase: purE (GJ672_01170).
8. 1-(5-Phospho-D-ribosyl)-5-amino-4-imidazolecarboxylate <=> 1-(5'-Phosphoribosyl)-5-amino-4-(N-succinocarboxamide)-imidazole. ATP + 1-(5-Phospho-D-ribosyl)-5-amino-4-imidazolecarboxylate + L-Aspartate <=> ADP + Orthophosphate + 1-(5'-Phosphoribosyl)-5-amino-4-(N-succinocarboxamide)-imidazole (R04591, EC 6.3.2.6). Catalysed by phosphoribosylaminoimidazole-succinocarboxamide synthase: GJ672_01700.
9. 1-(5'-Phosphoribosyl)-5-amino-4-(N-succinocarboxamide)-imidazole <=> 1-(5'-Phosphoribosyl)-5-amino-4-imidazolecarboxamide. 1-(5'-Phosphoribosyl)-5-amino-4-(N-succinocarboxamide)-imidazole <=> Fumarate + 1-(5'-Phosphoribosyl)-5-amino-4-imidazolecarboxamide (R04559, EC 4.3.2.2). Catalysed by adenylosuccinate lyase: purB (GJ672_04310).
10. 1-(5'-Phosphoribosyl)-5-amino-4-imidazolecarboxamide => 1-(5'-Phosphoribosyl)-5-formamido-4-imidazolecarboxamide. 10-Formyltetrahydrofolate + 1-(5'-Phosphoribosyl)-5-amino-4-imidazolecarboxamide <=> Tetrahydrofolate + 1-(5'-Phosphoribosyl)-5-formamido-4-imidazolecarboxamide (R04560, EC 2.1.2.3). Catalysed by phosphoribosylaminoimidazolecarboxamide formyltransferase / IMP cyclohydrolase: purH (GJ672_08570).
11. 1-(5'-Phosphoribosyl)-5-formamido-4-imidazolecarboxamide <=> IMP. IMP + H2O <=> 1-(5'-Phosphoribosyl)-5-formamido-4-imidazolecarboxamide (R01127, EC 3.5.4.10). Catalysed by phosphoribosylaminoimidazolecarboxamide formyltransferase / IMP cyclohydrolase: purH.

[Reaction sequence 2]
1. IMP => Xanthosine 5'-phosphate. IMP + NAD+ + H2O <=> Xanthosine 5'-phosphate + NADH + H+ (R01130, EC 1.1.1.205). Catalysed by IMP dehydrogenase: guaB (GJ672_06310).
2. Xanthosine 5'-phosphate => GMP. ATP + Xanthosine 5'-phosphate + Ammonia <=> AMP + Diphosphate + GMP (R01230, EC 6.3.5.2). Catalysed by GMP synthase (glutamine-hydrolysing): guaA (GJ672_06305). Alternatively: ATP + Xanthosine 5'-phosphate + L-Glutamine + H2O <=> AMP + Diphosphate + GMP + L-Glutamate (R01231, EC 6.3.5.2). Catalysed by GMP synthase (glutamine-hydrolysing): guaA.
3. GMP <=> GDP. ATP + GMP <=> ADP + GDP (R00332, EC 2.7.4.8). Catalysed by guanylate kinase: GJ672_01465.
4. GDP <=> GTP. ATP + GDP <=> ADP + GTP (R00330, EC 2.7.4.6). Catalysed by nucleoside-diphosphate kinase: GJ672_02955.

[Reaction sequence 3]
1. IMP => N6-(1,2-Dicarboxyethyl)-AMP. GTP + IMP + L-Aspartate <=> GDP + Orthophosphate + N6-(1,2-Dicarboxyethyl)-AMP (R01135, EC 6.3.4.4). Catalysed by adenylosuccinate synthase: GJ672_02690.
2. N6-(1,2-Dicarboxyethyl)-AMP => AMP. N6-(1,2-Dicarboxyethyl)-AMP <=> Fumarate + AMP (R01083, EC 4.3.2.2). Catalysed by adenylosuccinate lyase: purB.
3. AMP <=> ADP. ATP + AMP <=> 2 ADP (R00127, EC 2.7.4.3). Catalysed by adenylate kinase: GJ672_02990.
4. ADP <=> ATP. ATP + NDP <=> ADP + Nucleoside triphosphate (R00331, EC 2.7.4.6). Catalysed by nucleoside-diphosphate kinase: GJ672_02955.

[Reaction sequence 4]
1. ADP => dADP. dADP + Thioredoxin disulfide + H2O <=> Thioredoxin + ADP (R02017, EC 1.17.4.1). Catalysed by ribonucleoside-diphosphate reductase alpha chain: GJ672_07065.
2. dADP <=> dATP. ATP + dADP <=> ADP + dATP (R01137, EC 2.7.4.6). Catalysed by nucleoside-diphosphate kinase: GJ672_02955.
3. New starting compound: GDP => dGDP. dGDP + Thioredoxin disulfide + H2O <=> GDP + Thioredoxin (R02019, EC 1.17.4.1). Catalysed by ribonucleoside-diphosphate reductase alpha chain: GJ672_07065.
4. dGDP <=> dGTP. ATP + dGDP <=> ADP + dGTP (R01857, EC 2.7.4.6). Catalysed by nucleoside-diphosphate kinase: GJ672_02955.
5. New starting compound: CDP => dCDP. dCDP + Thioredoxin disulfide + H2O <=> Thioredoxin + CDP (R02024, EC 1.17.4.1). Catalysed by ribonucleoside-diphosphate reductase alpha chain: GJ672_07065.
6. dCDP => dCTP. ATP + dCDP <=> ADP + dCTP (R02326, EC 2.7.4.6). Catalysed by nucleoside-diphosphate kinase: GJ672_02955.
7. New starting compound: UDP => dUDP. dUDP + Thioredoxin disulfide + H2O <=> Thioredoxin + UDP (R02018, EC 1.17.4.1). Catalysed by ribonucleoside-diphosphate reductase alpha chain: GJ672_07065.
8. dUDP => dUTP. ATP + dUDP <=> ADP + dUTP (R02331, EC 2.7.4.6). Catalysed by nucleoside-diphosphate kinase: GJ672_02955.

[Reaction sequence 5 (genes listed for only part of it)]
1. AMP => IMP. Reaction R00181. No gene is listed for this step.
2. IMP => Inosine. IMP + H2O <=> Inosine + Orthophosphate (R01126, EC 3.1.3.5). Catalysed by 5'/3'-nucleotidase: surE (GJ672_04725).
3. From the substrate of step 1: AMP => Adenosine. AMP + H2O <=> Adenosine + Orthophosphate (R00183, EC 3.1.3.5). Catalysed by 5'/3'-nucleotidase: surE.
4. Adenosine => Inosine. Adenosine + H2O <=> Inosine + Ammonia (R01560, EC 3.5.4.4). Catalysed by purine-nucleoside/S-methyl-5'-thioadenosine phosphorylase / adenosine deaminase: pgeF (GJ672_01950).
5. Inosine <=> Hypoxanthine. Inosine + Orthophosphate <=> Hypoxanthine + alpha-D-Ribose 1-phosphate (R01863, EC 2.4.2.1). Catalysed by purine-nucleoside phosphorylase: deoD (GJ672_08180); purine-nucleoside/S-methyl-5'-thioadenosine phosphorylase / adenosine deaminase: pgeF.
6. Hypoxanthine => Xanthine. Reaction R01768 or R01769. No gene is listed for this step.
7. Xanthine => Urate. Reaction R02103 or R02107. No gene is listed for this step.

[Reaction sequence 6 (genes listed for only part of it)]
1. GMP => Guanosine. GMP + H2O <=> Guanosine + Orthophosphate (R01227, EC 3.1.3.5). Catalysed by 5'/3'-nucleotidase: surE.
2. Guanosine <=> Guanine. Guanosine + Orthophosphate <=> Guanine + alpha-D-Ribose 1-phosphate (R02147, EC 2.4.2.1). Catalysed by purine-nucleoside phosphorylase: deoD; purine-nucleoside/S-methyl-5'-thioadenosine phosphorylase / adenosine deaminase: pgeF.
3. Guanine => Xanthine. Reaction R01676. No gene is listed for this step.
4. Xanthine => Urate. Reaction R02103 or R02107. No gene is listed for this step.

[Further reactions]
D-Ribose 5-phosphate => 5-Phospho-alpha-D-ribose 1-diphosphate. ATP + D-Ribose 5-phosphate <=> AMP + 5-Phospho-alpha-D-ribose 1-diphosphate (R01049, EC 2.7.6.1). Catalysed by ribose-phosphate pyrophosphokinase: GJ672_07920.
1-(5'-Phosphoribosyl)-5-amino-4-imidazolecarboxamide <=> 5-Amino-4-imidazolecarboxyamide. 1-(5'-Phosphoribosyl)-5-amino-4-imidazolecarboxamide + Diphosphate <=> 5-Amino-4-imidazolecarboxyamide + 5-Phospho-alpha-D-ribose 1-diphosphate (R04378, EC 2.4.2.7). Catalysed by adenine phosphoribosyltransferase: GJ672_08860.
Hypoxanthine => IMP. IMP + Diphosphate <=> Hypoxanthine + 5-Phospho-alpha-D-ribose 1-diphosphate (R01132, EC 2.4.2.8). Catalysed by hypoxanthine phosphoribosyltransferase: GJ672_04550.
Adenine <=> Deoxyadenosine. Deoxyadenosine + Orthophosphate <=> Adenine + 2-Deoxy-D-ribose 1-phosphate (R02557, EC 2.4.2.1). Catalysed by purine-nucleoside phosphorylase: deoD.
dAMP <=> dADP. ATP + dAMP <=> ADP + dADP (R01547, EC 2.7.4.3). Catalysed by adenylate kinase: GJ672_02990.
dAMP <=> Deoxyadenosine. dAMP + H2O <=> Deoxyadenosine + Orthophosphate (R02088, EC 3.1.3.5). Catalysed by 5'/3'-nucleotidase: surE.
Deoxyinosine <=> Hypoxanthine. Deoxyinosine + Orthophosphate <=> Hypoxanthine + 2-Deoxy-D-ribose 1-phosphate (R02748, EC 2.4.2.1). Catalysed by purine-nucleoside phosphorylase: deoD.
AMP <=> Adenine. AMP + Diphosphate <=> Adenine + 5-Phospho-alpha-D-ribose 1-diphosphate (R00190, EC 2.4.2.7). Catalysed by adenine phosphoribosyltransferase: GJ672_08860.
Adenosine <=> Adenine. Adenosine + Orthophosphate <=> Adenine + alpha-D-Ribose 1-phosphate (R01561, EC 2.4.2.1). Catalysed by purine-nucleoside phosphorylase: deoD; purine-nucleoside/S-methyl-5'-thioadenosine phosphorylase / adenosine deaminase: pgeF.
Xanthine => Xanthosine 5'-phosphate. Xanthosine 5'-phosphate + Diphosphate <=> Xanthine + 5-Phospho-alpha-D-ribose 1-diphosphate (R02142, EC 2.4.2.8). Catalysed by hypoxanthine phosphoribosyltransferase: GJ672_04550.
Xanthosine 5'-phosphate => Xanthosine. Xanthosine 5'-phosphate + H2O <=> Xanthosine + Orthophosphate (R02719, EC 3.1.3.5). Catalysed by 5'/3'-nucleotidase: surE.
Xanthosine <=> Xanthine. Xanthosine + Orthophosphate <=> Xanthine + alpha-D-Ribose 1-phosphate (R02297, EC 2.4.2.1). Catalysed by purine-nucleoside phosphorylase: deoD.
P1,P4-Bis(5'-adenosyl)tetraphosphate => ADP. P1,P4-Bis(5'-adenosyl)tetraphosphate + H2O <=> 2 ADP (R00125, EC 3.6.1.41). Catalysed by bis(5'-nucleosyl)-tetraphosphatase (symmetrical): GJ672_08080.
P1,P4-Bis(5'-adenosyl)tetraphosphate => ATP. P1,P4-Bis(5'-adenosyl)tetraphosphate + H2O <=> ATP + AMP (R00184, EC 3.6.1.17). Catalysed by bis(5'-nucleosidyl)-tetraphosphatase: GJ672_01365.
ATP => AMP. ATP + H2O <=> AMP + Diphosphate (R00087, EC 3.6.1.9). Catalysed by nucleoside triphosphate diphosphatase: mazG (GJ672_04580).
ATP => 3',5'-Cyclic AMP. ATP <=> 3',5'-Cyclic AMP + Diphosphate (R00089, EC 4.6.1.1). Catalysed by adenylate cyclase: GJ672_00615.
3',5'-Cyclic AMP => AMP. 3',5'-Cyclic AMP + H2O <=> AMP (R00191, EC 3.1.4.53). Catalysed by 3',5'-cyclic-AMP phosphodiesterase: GJ672_08635.
Guanine => GMP. GMP + Diphosphate <=> Guanine + 5-Phospho-alpha-D-ribose 1-diphosphate (R01229, EC 2.4.2.8). Catalysed by hypoxanthine phosphoribosyltransferase: GJ672_04550.
dGTP => dGMP. dGTP + H2O <=> dGMP + Diphosphate (R01855, EC 3.6.1.-). Catalysed by XTP/dITP diphosphohydrolase: rdgB (GJ672_01455).
dGMP <=> Deoxyguanosine. dGMP + H2O <=> Deoxyguanosine + Orthophosphate (R01968, EC 3.1.3.5). Catalysed by 5'/3'-nucleotidase: surE.
dGMP <=> dGDP. ATP + dGMP <=> ADP + dGDP (R02090, EC 2.7.4.8). Catalysed by guanylate kinase: GJ672_01465.
N6-Succino-2-amino-2'-deoxyadenylate => dZMP. N6-Succino-2-amino-2'-deoxyadenylate <=> dZMP + Fumarate (R12851, EC 4.3.2.2). Catalysed by adenylosuccinate lyase: purB.
dZMP => dZDP. dZMP + ATP <=> dZDP + ADP (R12852, EC 2.7.4.8). Catalysed by guanylate kinase: GJ672_01465.
dZDP => dZTP. dZDP + ATP <=> dZTP + ADP (R12853, EC 2.7.4.6). Catalysed by nucleoside-diphosphate kinase: GJ672_02955.
Deoxyguanosine <=> Guanine. Deoxyguanosine + Orthophosphate <=> Guanine + 2-Deoxy-D-ribose 1-phosphate (R01969, EC 2.4.2.1). Catalysed by purine-nucleoside phosphorylase: deoD.
dGTP => Deoxyguanosine. dGTP + H2O <=> Deoxyguanosine + Triphosphate (R01856, EC 3.1.5.1). Catalysed by dGTPase: GJ672_01385.
GTP => GMP. GTP + H2O <=> GMP + Diphosphate (R00426, EC 3.6.1.9). Catalysed by nucleoside triphosphate diphosphatase: mazG.
GTP => Guanosine 3'-diphosphate 5'-triphosphate. ATP + GTP <=> AMP + Guanosine 3'-diphosphate 5'-triphosphate (R00429, EC 2.7.6.5). Catalysed by GTP pyrophosphokinase: relA (GJ672_06760); GTP diphosphokinase / guanosine-3',5'-bis(diphosphate) 3'-diphosphatase: spoT (GJ672_01475).
Guanosine 3'-diphosphate 5'-triphosphate <=> Guanosine 3',5'-bis(diphosphate). Guanosine 3'-diphosphate 5'-triphosphate + H2O <=> Guanosine 3',5'-bis(diphosphate) + Orthophosphate (R03409, EC 3.6.1.11, 3.6.1.40). Catalysed by exopolyphosphatase / guanosine-5'-triphosphate,3'-diphosphate pyrophosphatase: ppx (GJ672_06735).
Guanosine 3',5'-bis(diphosphate) <=> GDP. Guanosine 3',5'-bis(diphosphate) + H2O <=> GDP + Diphosphate (R00336, EC 3.1.7.2). Catalysed by GTP diphosphokinase / guanosine-3',5'-bis(diphosphate) 3'-diphosphatase: spoT.
GTP => 3',5'-Cyclic GMP. GTP <=> 3',5'-Cyclic GMP + Diphosphate (R00434, EC 4.6.1.1). Catalysed by adenylate cyclase: GJ672_00615.
GTP => P1,P4-Bis(5'-guanosyl) tetraphosphate. P1,P4-Bis(5'-guanosyl) tetraphosphate + H2O <=> GTP + GMP (R01232, EC 3.6.1.17). Catalysed by bis(5'-nucleosidyl)-tetraphosphatase: GJ672_01365.
IDP <=> ITP. ATP + IDP <=> ADP + ITP (R00722, EC 2.7.4.6). Catalysed by nucleoside-diphosphate kinase: GJ672_02955.
ITP => IMP. ITP + H2O <=> IMP + Diphosphate (R00720, EC 3.6.1.66). Catalysed by XTP/dITP diphosphohydrolase: rdgB; nucleoside triphosphate diphosphatase: mazG.
ADP-ribose => D-Ribose 5-phosphate. ADP-ribose + H2O <=> AMP + D-Ribose 5-phosphate (R01054, EC 3.6.1.13, 3.6.1.-). Catalysed by ADP-ribose diphosphatase: GJ672_04305.
alpha-D-Ribose 1-phosphate <=> D-Ribose 5-phosphate (R01057, EC 5.4.2.2). Catalysed by phosphomannomutase / phosphoglucomutase: GJ672_01080.
P1,P4-Bis(5'-xanthosyl) tetraphosphate => XTP. P1,P4-Bis(5'-xanthosyl) tetraphosphate + H2O <=> XTP + Xanthosine 5'-phosphate (R02805, EC 3.6.1.17). Catalysed by bis(5'-nucleosidyl)-tetraphosphatase: GJ672_01365.
XTP => Xanthosine 5'-phosphate. XTP + H2O <=> Xanthosine 5'-phosphate + Diphosphate (R02720, EC 3.6.1.66). Catalysed by XTP/dITP diphosphohydrolase: rdgB.
dIDP <=> dITP. ATP + dIDP <=> ADP + dITP (R03530, EC 2.7.4.6). Catalysed by nucleoside-diphosphate kinase: GJ672_02955.
dITP => 2'-Deoxyinosine 5'-phosphate. dITP + H2O <=> 2'-Deoxyinosine 5'-phosphate + Diphosphate (R03531, EC 3.6.1.66). Catalysed by XTP/dITP diphosphohydrolase: rdgB.
3'-AMP => Adenosine. 3'-AMP + H2O <=> Adenosine + Orthophosphate (R01562, EC 3.1.3.6). Catalysed by 5'/3'-nucleotidase: surE.
Guanosine 3'-phosphate => Guanosine. Guanosine 3'-phosphate + H2O <=> Guanosine + Orthophosphate (R02148, EC 3.1.3.6). Catalysed by 5'/3'-nucleotidase: surE.
Sulfate => Adenylyl sulfate. ATP + Sulfate <=> Diphosphate + Adenylyl sulfate (R00529, EC 2.7.7.4). Catalysed by sulfate adenylyltransferase: GJ672_08200.

The pathway described above: Purine metabolism - Spiribacter sp. 2438
KEGG pathway spiz00230
Class: Metabolism > Nucleotide metabolism

[Modules complete in this genome]
De novo purine biosynthesis, PRPP + glutamine => IMP (M00048)
Adenine ribonucleotide biosynthesis, IMP => ADP,ATP (M00049)
Guanine ribonucleotide biosynthesis, IMP => GDP,GTP (M00050)
PRPP biosynthesis, ribose-5P => PRPP (M00005)
